A KEGG organism pathway
Organism: Rhodococcus triatomae (Prokaryotes > Bacteria > Actinomycetota > Rhodococcus)
The steps and any description are KEGG's general ones. This genome's genes are matched to them by orthology.

[Reaction sequence 1 (genes listed for only part of it)]
1. GTP => Formamidopyrimidine nucleoside triphosphate. GTP + H2O <=> Formamidopyrimidine nucleoside triphosphate (R00428, EC 3.5.4.16). Catalysed by GTP cyclohydrolase IA: folE (G4H71_07890).
2. Formamidopyrimidine nucleoside triphosphate => 2,5-Diaminopyrimidine nucleoside triphosphate. Formamidopyrimidine nucleoside triphosphate + H2O <=> 2,5-Diaminopyrimidine nucleoside triphosphate + Formate (R05046, EC 3.5.4.16). Catalysed by GTP cyclohydrolase IA: folE.
3. 2,5-Diaminopyrimidine nucleoside triphosphate <=> 2,5-Diamino-6-(5'-triphosphoryl-3',4'-trihydroxy-2'-oxopentyl)-amino-4-oxopyrimidine (R05048, EC 3.5.4.16). Catalysed by GTP cyclohydrolase IA: folE.
4. 2,5-Diamino-6-(5'-triphosphoryl-3',4'-trihydroxy-2'-oxopentyl)-amino-4-oxopyrimidine => 7,8-Dihydroneopterin 3'-triphosphate. 7,8-Dihydroneopterin 3'-triphosphate + H2O <=> 2,5-Diamino-6-(5'-triphosphoryl-3',4'-trihydroxy-2'-oxopentyl)-amino-4-oxopyrimidine (R04639, EC 3.5.4.16). Catalysed by GTP cyclohydrolase IA: folE.
5. 7,8-Dihydroneopterin 3'-triphosphate => Dihydroneopterin phosphate. Reaction R04638. No gene is listed for this step.
6. Dihydroneopterin phosphate => 7,8-Dihydroneopterin. Reaction R04621. No gene is listed for this step.
* Alternative to steps 5-6: 7,8-Dihydroneopterin 3'-triphosphate => 7,8-Dihydroneopterin. 7,8-Dihydroneopterin 3'-triphosphate + 3 H2O <=> 7,8-Dihydroneopterin + 3 Orthophosphate (R04620, EC 3.1.3.1). Catalysed by alkaline phosphatase D: G4H71_14060, G4H71_20805.
7. 7,8-Dihydroneopterin => 6-(Hydroxymethyl)-7,8-dihydropterin. 7,8-Dihydroneopterin <=> Glycolaldehyde + 6-(Hydroxymethyl)-7,8-dihydropterin (R03504, EC 4.1.2.25). Catalysed by 7,8-dihydroneopterin aldolase/epimerase/oxygenase: folB (G4H71_07880).
8. 6-(Hydroxymethyl)-7,8-dihydropterin => 6-Hydroxymethyl-7,8-dihydropterin diphosphate. ATP + 6-(Hydroxymethyl)-7,8-dihydropterin <=> AMP + 6-Hydroxymethyl-7,8-dihydropterin diphosphate (R03503, EC 2.7.6.3). Catalysed by 2-amino-4-hydroxy-6-hydroxymethyldihydropteridine diphosphokinase: folK (G4H71_07875).
9. From the product of step 7: 6-(Hydroxymethyl)-7,8-dihydropterin => Dihydropteroate. 6-(Hydroxymethyl)-7,8-dihydropterin + 4-Aminobenzoate <=> Dihydropteroate + H2O (R03066, EC 2.5.1.15). Catalysed by dihydropteroate synthase: folP (G4H71_07885).
10. From the product of step 8: 6-Hydroxymethyl-7,8-dihydropterin diphosphate => Dihydropteroate. 6-Hydroxymethyl-7,8-dihydropterin diphosphate + 4-Aminobenzoate <=> Diphosphate + Dihydropteroate (R03067, EC 2.5.1.15). Catalysed by dihydropteroate synthase: folP.
11. Dihydropteroate => Dihydrofolate. ATP + Dihydropteroate + L-Glutamate <=> ADP + Orthophosphate + Dihydrofolate (R02237, EC 6.3.2.12, 6.3.2.17). Catalysed by dihydrofolate synthase / folylpolyglutamate synthase: G4H71_01870.
12. Dihydrofolate <=> Tetrahydrofolate. Tetrahydrofolate + NAD+ <=> Dihydrofolate + NADH + H+ (R00936, EC 1.5.1.3). Catalysed by dihydrofolate reductase: G4H71_05550. Alternatively: Tetrahydrofolate + NADP+ <=> Dihydrofolate + NADPH + H+ (R00939, EC 1.5.1.3). Catalysed by dihydrofolate reductase: G4H71_05550.

[Reaction sequence 2 (genes listed for only part of it)]
1. GTP => (8S)-3',8-Cyclo-7,8-dihydroguanosine 5'-triphosphate. GTP + S-Adenosyl-L-methionine + Reduced acceptor <=> (8S)-3',8-Cyclo-7,8-dihydroguanosine 5'-triphosphate + 5'-Deoxyadenosine + L-Methionine + Acceptor (R09394, EC 4.1.99.22). Catalysed by GTP 3',8-cyclase: moaA (G4H71_18450).
2. (8S)-3',8-Cyclo-7,8-dihydroguanosine 5'-triphosphate => Precursor Z. (8S)-3',8-Cyclo-7,8-dihydroguanosine 5'-triphosphate + H2O <=> Precursor Z + Diphosphate (R11372, EC 4.6.1.17). Catalysed by cyclic pyranopterin monophosphate synthase: G4H71_18440.
3. Precursor Z => Molybdopterin. Precursor Z + 2 Thiocarboxy-[sulfur-carrier protein] <=> Molybdopterin + 2 Sulfur-carrier protein (R09395, EC 2.8.1.12). Catalysed by molybdopterin synthase catalytic subunit: G4H71_18435.
4. Molybdopterin => Adenylated molybdopterin. Reaction R09726. No gene is listed for this step.
5. Adenylated molybdopterin => Molybdoenzyme molybdenum cofactor. Adenylated molybdopterin + Molybdate <=> Molybdoenzyme molybdenum cofactor + AMP + H2O (R09735, EC 2.10.1.1). Catalysed by molybdopterin molybdotransferase: G4H71_05165, G4H71_18445.

[Further reactions]
* GTP => 2,5-Diamino-6-(5-phospho-D-ribosylamino)pyrimidin-4(3H)-one. GTP + 4 H2O <=> Formate + 2,5-Diamino-6-(5-phospho-D-ribosylamino)pyrimidin-4(3H)-one + 2 Orthophosphate (R00425, EC 3.5.4.25). Catalysed by 3,4-dihydroxy 2-butanone 4-phosphate synthase / GTP cyclohydrolase II: G4H71_20985.
* 7,8-Dihydroneopterin => 7,8-Dihydroxanthopterin. 7,8-Dihydroneopterin + Oxygen <=> 7,8-Dihydroxanthopterin + Formate + Glycolaldehyde (R11037, EC 1.13.11.81). Catalysed by 7,8-dihydroneopterin aldolase/epimerase/oxygenase: folB.
* 7,8-Dihydroneopterin <=> 7,8-Dihydromonapterin (R11073, EC 5.1.99.8). Catalysed by 7,8-dihydroneopterin aldolase/epimerase/oxygenase: folB.
* Dihydrofolate <=> Folate. Dihydrofolate + NAD+ <=> Folate + NADH + H+ (R02235, EC 1.5.1.3). Catalysed by dihydrofolate reductase: G4H71_05550.
* Folate => Tetrahydrofolate. Tetrahydrofolate + 2 NAD+ <=> Folate + 2 NADH + 2 H+ (R00937, EC 1.5.1.3). Catalysed by dihydrofolate reductase: G4H71_05550.
* Tetrahydrofolate <=> THF-L-glutamate. ATP + Tetrahydrofolate + L-Glutamate <=> ADP + Orthophosphate + THF-L-glutamate (R00942, EC 6.3.2.17). Catalysed by dihydrofolate synthase / folylpolyglutamate synthase: G4H71_01870.
* Folate => Tetrahydrofolate. Tetrahydrofolate + 2 NADP+ <=> Folate + 2 NADPH + 2 H+ (R00940, EC 1.5.1.3). Catalysed by dihydrofolate reductase: G4H71_05550.
* Dihydrofolate <=> Folate. Dihydrofolate + NADP+ <=> Folate + NADPH + H+ (R02236, EC 1.5.1.3). Catalysed by dihydrofolate reductase: G4H71_05550.
* 4a-Hydroxytetrahydrobiopterin => Dihydrobiopterin. 4a-Hydroxytetrahydrobiopterin <=> Dihydrobiopterin + H2O (R04734, EC 4.2.1.96). Catalysed by 4a-hydroxytetrahydrobiopterin dehydratase: G4H71_03880.
* 7,8-Dihydrobiopterin => Tetrahydrobiopterin. Tetrahydrobiopterin + NADP+ <=> 7,8-Dihydrobiopterin + NADPH + H+ (R11765, EC 1.5.1.3). Catalysed by dihydrofolate reductase: G4H71_05550.
* Chorismate => 4-Amino-4-deoxychorismate. Chorismate + L-Glutamine <=> 4-Amino-4-deoxychorismate + L-Glutamate (R01716, EC 2.6.1.85). Catalysed by para-aminobenzoate synthetase component II: G4H71_09850; para-aminobenzoate synthetase: pabB (G4H71_16470).
* 4-Amino-4-deoxychorismate => 4-Aminobenzoate. 4-Amino-4-deoxychorismate <=> 4-Aminobenzoate + Pyruvate (R05553, EC 4.1.3.38). Catalysed by 4-amino-4-deoxychorismate lyase: G4H71_06515.
* THF-polyglutamate <=> THF-polyglutamate. ATP + THF-polyglutamate(n) + L-Glutamate <=> ADP + Orthophosphate + THF-polyglutamate(n+1) (R04241, EC 6.3.2.17). Catalysed by dihydrofolate synthase / folylpolyglutamate synthase: G4H71_01870.

[Other genes on the map]
* [EC:3.1.3.1]

[Compounds on the reference map, across all species]
GTP; Tetrahydrofolate; 5-Phospho-alpha-D-ribose 1-diphosphate; 4-Hydroxybenzoate; Chorismate; Glycolaldehyde; Dihydrobiopterin; Tetrahydrobiopterin; Dihydrofolate; Folate; 4-Aminobenzoate; Sepiapterin; Dihydropteroate; 5,6,7,8-Tetrahydromethanopterin; 6-(Hydroxymethyl)-7,8-dihydropterin; 2,5-Diamino-6-(5-phospho-D-ribosylamino)pyrimidin-4(3H)-one; Pyrimidodiazepine; 7,8-Dihydrobiopterin; THF-polyglutamate; 6-Pyruvoyltetrahydropterin; 6-Lactoyl-5,6,7,8-tetrahydropterin; 6-Hydroxymethyl-7,8-dihydropterin diphosphate; 7,8-Dihydroneopterin; 7,8-Dihydroneopterin 3'-triphosphate; Formamidopyrimidine nucleoside triphosphate; 2,5-Diaminopyrimidine nucleoside triphosphate; Molybdopterin; Dihydroneopterin phosphate; Neopterin; 7,8-Dihydromethanopterin; 2,5-Diamino-6-(5'-triphosphoryl-3',4'-trihydroxy-2'-oxopentyl)-amino-4-oxopyrimidine; Biopterin; THF-L-glutamate; 4-Amino-4-deoxychorismate; 4a-Hydroxytetrahydrobiopterin; 7-Cyano-7-carbaguanine; 7-Aminomethyl-7-carbaguanine; Molybdoenzyme molybdenum cofactor; Precursor Z; Tetrahydrosarcinapterin; Adenylated molybdopterin; Guanylyl molybdenum cofactor; 6-Carboxy-5,6,7,8-tetrahydropterin; 7-Carboxy-7-carbaguanine; L-threo-Tetrahydrobiopterin; 4-(beta-D-Ribofuranosyl)aniline 5'-phosphate; N-[(7,8-Dihydropterin-6-yl)methyl]-4-(beta-D-ribofuranosyl)aniline 5'-phosphate; 7,8-Dihydroneopterin 2'-phosphate; 7,8-Dihydroneopterin 2',3'-cyclic phosphate; 5,6,7,8-Tetrahydromonapterin; 7,8-Dihydromonapterin; 7,8-Dihydroxanthopterin; 7,8-Dihydromonapterin 3'-triphosphate; 4-(beta-D-Ribofuranosyl)phenol 5'-phosphate; (8S)-3',8-Cyclo-7,8-dihydroguanosine 5'-triphosphate; Cytidylyl molybdenum cofactor; Thio-molybdenum cofactor; 6-(1'-Hydroxy-2'-oxopropyl)-tetrahydropterin

This pathway is Folate biosynthesis - Rhodococcus triatomae.
KEGG pathway rtm00790
Class: Metabolism > Metabolism of cofactors and vitamins

[Modules complete in this genome]
* Tetrahydrofolate biosynthesis, GTP => THF (M00126)

[Related pathways]
* Purine metabolism; Benzoate degradation; Phenylalanine, tyrosine and tryptophan biosynthesis; One carbon pool by folate; Methane metabolism
